Organism: Streptomyces chromofuscus. Proteins placed by automatic annotation (unreviewed entries).

Sub-pathway: phenylpyruvate from prephenate
Step 1 of 1: prephenate dehydratase (EC 4.2.1.51). Genes: pheA (IPT68_18030, A0A7M2T272)
  prephenate + H(+) = 3-phenylpyruvate + CO2 + H2O [RHEA:21648]

Pathway: L-phenylalanine biosynthesis (amino-acid biosynthesis) in Streptomyces chromofuscus.
